Coenzyme metabolism > prenylquinone biosynthesis > ubiquinone biosynthesis > hydroxylase (COQ6)
Avicennia marina, MapMan bin assignment (PLAZA 5.0)

Identifier: 7.8.3.4
Parent bin: Coenzyme metabolism > prenylquinone biosynthesis > ubiquinone biosynthesis

Genes assigned to this bin (1):
- MSTRG.9830
